A KEGG organism pathway
Organism: Stutzerimonas degradans (Prokaryotes > Bacteria > other Gammaproteobacteria > Stutzerimonas)
The steps and any description are KEGG's general ones. This genome's genes are matched to them by orthology.

[Reaction sequence 1 (genes listed for only part of it)]
1) L-Lysine => 5-Aminopentanamide. Reaction R00449. No gene is listed for this step.
2) 5-Aminopentanamide => 5-Aminopentanoate. Reaction R02273. No gene is listed for this step.
3) 5-Aminopentanoate <=> 5-Oxopentanoate. 5-Aminopentanoate + 2-Oxoglutarate <=> 5-Oxopentanoate + L-Glutamate (R02274, EC 2.6.1.48). Catalysed by 5-aminovalerate/4-aminobutyrate aminotransferase: gabT (GOM96_12945).
4) 5-Oxopentanoate <=> Glutarate. 5-Oxopentanoate + NAD+ + H2O <=> Glutarate + NADH + H+ (R02401, EC 1.2.1.20). Catalysed by succinate-semialdehyde dehydrogenase / glutarate-semialdehyde dehydrogenase: gabD (GOM96_12940), gabD (GOM96_09930).
5) Glutarate + 2-Oxoglutarate => (S)-2-Hydroxyglutarate + Succinate. Reaction R12216. No gene is listed for this step.
6) (S)-2-Hydroxyglutarate => 2-Oxoglutarate. Reaction R12217. No gene is listed for this step.
7) From the product of step 4: Glutarate => Glutaryl-CoA. Glutarate + Succinyl-CoA <=> Glutaryl-CoA + Succinate (R13035, EC 2.8.3.-). Catalysed by glutaryl-CoA transferase: GOM96_08360, GOM96_02830.
8) Glutaryl-CoA => Crotonoyl-CoA. Glutaryl-CoA + Electron-transferring flavoprotein <=> Crotonoyl-CoA + Reduced electron-transferring flavoprotein + CO2 (R02488, EC 1.3.8.6). Catalysed by glutaryl-CoA dehydrogenase: GOM96_08365.
9) Crotonoyl-CoA => (S)-3-Hydroxybutanoyl-CoA. (S)-3-Hydroxybutanoyl-CoA <=> Crotonoyl-CoA + H2O (R03026, EC 4.2.1.17). Catalysed by enoyl-CoA hydratase: GOM96_00600, GOM96_01650; 3-hydroxyacyl-CoA dehydrogenase / enoyl-CoA hydratase / 3-hydroxybutyryl-CoA epimerase / enoyl-CoA isomerase: fadB (GOM96_18190).
10) (S)-3-Hydroxybutanoyl-CoA <=> Acetoacetyl-CoA. (S)-3-Hydroxybutanoyl-CoA + NAD+ <=> Acetoacetyl-CoA + NADH + H+ (R01975, EC 1.1.1.35). Catalysed by 3-hydroxyacyl-CoA dehydrogenase / enoyl-CoA hydratase / 3-hydroxybutyryl-CoA epimerase / enoyl-CoA isomerase: fadB.
11) Acetoacetyl-CoA => Acetyl-CoA. 2 Acetyl-CoA <=> CoA + Acetoacetyl-CoA (R00238, EC 2.3.1.9). Catalysed by acetyl-CoA C-acetyltransferase: GOM96_18160, GOM96_06630, GOM96_01445, GOM96_01465, GOM96_01785.

[Further reactions]
- (R)-2-Hydroxyglutarate <=> 2-Oxoglutarate (R13036, EC 1.1.-.-). Catalysed by (R)-2-hydroxyglutarate dehydrogenase: GOM96_16635.
- [Dihydrolipoyllysine-residue succinyltransferase] S-glutaryldihydrolipoyllysine => Glutaryl-CoA. Glutaryl-CoA + Enzyme N6-(dihydrolipoyl)lysine <=> CoA + [Dihydrolipoyllysine-residue succinyltransferase] S-glutaryldihydrolipoyllysine (R02571, EC 2.3.1.61). Catalysed by 2-oxoglutarate dehydrogenase E2 component (dihydrolipoamide succinyltransferase): odhB (GOM96_00535).
- Enzyme N6-(dihydrolipoyl)lysine => Enzyme N6-(lipoyl)lysine. Enzyme N6-(dihydrolipoyl)lysine + NAD+ <=> Enzyme N6-(lipoyl)lysine + NADH + H+ (R07618, EC 1.8.1.4). Catalysed by dihydrolipoyl dehydrogenase: lpdA (GOM96_00540).

The pathway described above: Lysine degradation - Stutzerimonas degradans
KEGG pathway sdeg00310
Class: Metabolism > Amino acid metabolism
